Organism: Homo sapiens

Components:
CTSE (Cathepsin E, UniProt P14091)
PIK3IP1 (Phosphoinositide-3-kinase-interacting protein 1, UniProt Q96FE7)
RBM24 (RNA-binding protein 24, UniProt Q9BX46)
RBM38 (RNA-binding protein 38, UniProt Q9H0Z9)

hu.MAP: huMAP3_14880.1
Evidence: machine learning method evidence used in automatic assertion (ECO:0008004)

Complex: Predicted complex CTSE-PIK3IP1-RBM24-RBM38
Complex Portal accession: CPX-17580